Organism: Lolium perenne
Source: MapMan bin assignment (PLAZA 5.0)

QE/qZ-type (8):
V3.Lp_chr3_0G20522, V3.Lp_chr4_0G7610, V3.Lp_chr2_0G22126, V3.Lp_chr6_0G8288, V3.Lp_chr2_0G14494, V3.Lp_chr2_0G12078, V3.Lp_chr7_0.1G7666, V3.Lp_chr7_0.1G7370

QH-type antenna (3):
V3.Lp_chr4_0G20580, V3.Lp_chr2_0G21582, V3.Lp_chr4_0G21816

MapMan bin: Photosynthesis > photophosphorylation > photosystem II > photosynthetic acclimation > non-photochemical quenching (NPQ)
Identifier: 1.1.1.5.3
Parent bin: Photosynthesis > photophosphorylation > photosystem II > photosynthetic acclimation
Child terms with annotated genes: Photosynthesis > photophosphorylation > photosystem II > photosynthetic acclimation > non-photochemical quenching (NPQ) > qE/qZ-type quenching (8); Photosynthesis > photophosphorylation > photosystem II > photosynthetic acclimation > non-photochemical quenching (NPQ) > qH-type antenna quenching (3)
